Disease: Pulmonary Fibrosis and/or Bone Marrow Failure Syndrome, Telomere-Related, 6
Species: Mus musculus
Database: Rat Genome Database disease ontology annotations
Description: Highly variable symptoms mainly affecting the hematopoietic or pulmonary systems. Caused by heterozygous mutation in the RPA1 gene on chromosome 17p13.
Identifier: DOID:9007119
Synonyms: PFBMFT6; Pulmonary Fibrosis and/or Bone Marrow Failure, Telomere-Related, 6; RPA1-RELATED SHORT TELOMERE SYNDROME
Parent terms: is a Pulmonary Fibrosis and/or Bone Marrow Failure Syndrome, Telomere-Related
Evidence codes: ISO sequence orthology

Genes annotated directly (1):
- Rpa1 (replication protein A1): ISO from OMIM; ISO from ClinVar PMID:25741868
